A KEGG organism pathway
Organism: Luteimonas granuli (Prokaryotes > Bacteria > other Gammaproteobacteria > Luteimonas)
The steps and any description are KEGG's general ones. This genome's genes are matched to them by orthology.
Only part of this genome's gene assignments is listed here.

## Reactions
- Iminoaspartate => Quinolinate. Quinolinate + 2 H2O + Orthophosphate <=> Iminoaspartate + Glycerone phosphate (R04292, EC 2.5.1.72). Catalysed by quinolinate synthase: nadA (FPZ22_05715).
- Nicotinate D-ribonucleotide <=> Deamino-NAD+. ATP + Nicotinate D-ribonucleotide <=> Diphosphate + Deamino-NAD+ (R03005, EC 2.7.7.18). Catalysed by nicotinate-nucleotide adenylyltransferase: nadD (FPZ22_01755).
- Nicotinate D-ribonucleotide => Nicotinate D-ribonucleoside. Nicotinate D-ribonucleotide + H2O <=> Nicotinate D-ribonucleoside + Orthophosphate (R03346, EC 3.1.3.5). Catalysed by 5'/3'-nucleotidase: surE (FPZ22_03355).
- Deamino-NAD+ => Nicotinate D-ribonucleotide. Deamino-NAD+ + H2O <=> AMP + Nicotinate D-ribonucleotide (R03004, EC 3.6.1.22, 3.6.1.9). Catalysed by NAD+ diphosphatase: nudC (FPZ22_05490); nucleoside triphosphate diphosphatase: mazG (FPZ22_10320).
- NAD+ => Nicotinamide D-ribonucleotide. NAD+ + H2O <=> AMP + Nicotinamide D-ribonucleotide (R00103, EC 3.6.1.22, 3.6.1.9). Catalysed by NAD+ diphosphatase: nudC; nucleoside triphosphate diphosphatase: mazG.
- Nicotinamide D-ribonucleotide <=> NAD+. ATP + Nicotinamide D-ribonucleotide <=> Diphosphate + NAD+ (R00137, EC 2.7.7.18). Catalysed by nicotinate-nucleotide adenylyltransferase: nadD.
- NAD+ <=> NADP+. NADPH + NAD+ + H+ <=> NADP+ + NADH + H+ (R13176, EC 7.1.1.1). Catalysed by proton-translocating NAD(P)+ transhydrogenase subunit beta: FPZ22_10530.
- Nicotinamide D-ribonucleotide => Nicotinamide-beta-riboside. Nicotinamide D-ribonucleotide + H2O <=> Nicotinamide-beta-riboside + Orthophosphate (R02323, EC 3.1.3.5). Catalysed by 5'/3'-nucleotidase: surE.

Name of this pathway: Nicotinate and nicotinamide metabolism - Luteimonas granuli
KEGG pathway lug00760
Class: Metabolism > Metabolism of cofactors and vitamins
